# Starch and sucrose metabolism - Weissella jogaejeotgali
KEGG pathway wjo00500
Organism: Weissella jogaejeotgali (Prokaryotes > Bacteria > Bacilli > Weissella)
Projected from a reference pathway through KEGG orthologs, so not all of it need apply to this organism.
Only part of this genome's gene assignments is listed here.
Class: Metabolism > Carbohydrate metabolism

## Reactions
  D-Glucose 1-phosphate => UDP-glucose. UTP + D-Glucose 1-phosphate <=> Diphosphate + UDP-glucose (R00289, EC 2.7.7.9). Catalysed by UTP--glucose-1-phosphate uridylyltransferase: FOL01_0510.
  D-Glucose 1-phosphate <=> D-Glucose 6-phosphate (R08639, EC 5.4.2.2). Catalysed by phosphoglucomutase: FOL01_0610.
  D-Glucose => D-Glucose 6-phosphate. ATP + D-Glucose <=> ADP + D-Glucose 6-phosphate (R00299, EC 2.7.1.2). Catalysed by glucokinase: FOL01_1573.
  beta-D-Glucose 1-phosphate <=> D-Glucose 6-phosphate (R11310, EC 5.4.2.6). Catalysed by beta-phosphoglucomutase: FOL01_1153, FOL01_p012.
  D-Glucose 6-phosphate <=> D-Fructose 6-phosphate (R00771, EC 5.3.1.9). Catalysed by glucose-6-phosphate isomerase: FOL01_0486.
  alpha,alpha-Trehalose => alpha,alpha'-Trehalose 6-phosphate. alpha,alpha-Trehalose + Protein N(pi)-phospho-L-histidine <=> alpha,alpha'-Trehalose 6-phosphate + Protein histidine (R02780, EC 2.7.1.201). Catalysed by sugar PTS system EIIA component: FOL01_1156.
  Maltose => D-Glucose + beta-D-Glucose 1-phosphate. Maltose + Orthophosphate <=> D-Glucose + beta-D-Glucose 1-phosphate (R01555, EC 2.4.1.8). Catalysed by maltose phosphorylase: FOL01_p010.
  Maltose => Maltose 6'-phosphate. Protein N(pi)-phospho-L-histidine + Maltose <=> Protein histidine + Maltose 6'-phosphate (R04111, EC 2.7.1.208). Catalysed by sugar PTS system EIIA component: FOL01_1156.
  Dextrin => D-Glucose. Dextrin + H2O <=> D-Glucose + Dextrin (R01791, EC 3.2.1.10). Catalysed by oligo-1,6-glucosidase: FOL01_0947.
  Sucrose => D-Glucose + D-Fructose. Sucrose + H2O <=> D-Fructose + D-Glucose (R00801, EC 3.2.1.10, 3.2.1.26). Catalysed by oligo-1,6-glucosidase: FOL01_0947; beta-fructofuranosidase: FOL01_1159.
  D-Fructose => D-Fructose 6-phosphate. ATP + D-Fructose <=> ADP + D-Fructose 6-phosphate (R00760, EC 2.7.1.4). Catalysed by fructokinase: FOL01_0403.
  Sucrose => Sucrose 6-phosphate. Sucrose + Protein N(pi)-phospho-L-histidine <=> Sucrose 6-phosphate + Protein histidine (R00811, EC 2.7.1.211). Catalysed by sucrose PTS system EIIBCA or EIIBC component: FOL01_0240, FOL01_1160.
  Sucrose 6-phosphate => D-Fructose + D-Glucose 6-phosphate. Sucrose 6-phosphate + H2O <=> D-Fructose + D-Glucose 6-phosphate (R03921, EC 3.2.1.26). Catalysed by beta-fructofuranosidase: FOL01_1159.
  Isomaltose => D-Glucose. Isomaltose + H2O <=> alpha-D-Glucose + D-Glucose (R01718, EC 3.2.1.10). Catalysed by oligo-1,6-glucosidase: FOL01_0947.
